Regulon: Ciclev10001508m.g targets (part 1 of 3)
Species: Citrus clementina
Database: PlantRegMap
Method: promoter scan with the factor's binding motif, no further support

Genes with the motif in their promoter (4537):
Ciclev10000001m.g, Ciclev10000007m.g, Ciclev10000009m.g, Ciclev10000010m.g, Ciclev10000013m.g, Ciclev10000014m.g, Ciclev10000015m.g, Ciclev10000021m.g, Ciclev10000022m.g, Ciclev10000023m.g, Ciclev10000028m.g, Ciclev10000034m.g, Ciclev10000039m.g, Ciclev10000060m.g, Ciclev10000065m.g, Ciclev10000069m.g, Ciclev10000078m.g, Ciclev10000080m.g, Ciclev10000083m.g, Ciclev10000084m.g, Ciclev10000085m.g, Ciclev10000092m.g, Ciclev10000097m.g, Ciclev10000098m.g, Ciclev10000103m.g,
Ciclev10000111m.g, Ciclev10000117m.g, Ciclev10000122m.g, Ciclev10000125m.g, Ciclev10000147m.g, Ciclev10000151m.g, Ciclev10000154m.g, Ciclev10000155m.g, Ciclev10000167m.g, Ciclev10000172m.g, Ciclev10000175m.g, Ciclev10000179m.g, Ciclev10000182m.g, Ciclev10000183m.g, Ciclev10000185m.g, Ciclev10000192m.g, Ciclev10000199m.g, Ciclev10000204m.g, Ciclev10000205m.g, Ciclev10000207m.g, Ciclev10000215m.g, Ciclev10000217m.g, Ciclev10000228m.g, Ciclev10000263m.g, Ciclev10000276m.g,
Ciclev10000277m.g, Ciclev10000281m.g, Ciclev10000286m.g, Ciclev10000313m.g, Ciclev10000315m.g, Ciclev10000323m.g, Ciclev10000324m.g, Ciclev10000327m.g, Ciclev10000329m.g, Ciclev10000330m.g, Ciclev10000331m.g, Ciclev10000334m.g, Ciclev10000337m.g, Ciclev10000339m.g, Ciclev10000341m.g, Ciclev10000343m.g, Ciclev10000344m.g, Ciclev10000345m.g, Ciclev10000359m.g, Ciclev10000365m.g, Ciclev10000379m.g, Ciclev10000387m.g, Ciclev10000407m.g, Ciclev10000416m.g, Ciclev10000417m.g,
Ciclev10000419m.g, Ciclev10000420m.g, Ciclev10000421m.g, Ciclev10000433m.g, Ciclev10000434m.g, Ciclev10000437m.g, Ciclev10000450m.g, Ciclev10000456m.g, Ciclev10000457m.g, Ciclev10000459m.g, Ciclev10000461m.g, Ciclev10000462m.g, Ciclev10000464m.g, Ciclev10000468m.g, Ciclev10000482m.g, Ciclev10000491m.g, Ciclev10000513m.g, Ciclev10000515m.g, Ciclev10000527m.g, Ciclev10000538m.g, Ciclev10000562m.g, Ciclev10000566m.g, Ciclev10000570m.g, Ciclev10000571m.g, Ciclev10000576m.g,
Ciclev10000585m.g, Ciclev10000597m.g, Ciclev10000599m.g, Ciclev10000602m.g, Ciclev10000608m.g, Ciclev10000610m.g, Ciclev10000611m.g, Ciclev10000612m.g, Ciclev10000622m.g, Ciclev10000623m.g, Ciclev10000638m.g, Ciclev10000643m.g, Ciclev10000648m.g, Ciclev10000652m.g, Ciclev10000659m.g, Ciclev10000682m.g, Ciclev10000692m.g, Ciclev10000693m.g, Ciclev10000705m.g, Ciclev10000713m.g, Ciclev10000719m.g, Ciclev10000724m.g, Ciclev10000725m.g, Ciclev10000728m.g, Ciclev10000738m.g,
Ciclev10000741m.g, Ciclev10000747m.g, Ciclev10000751m.g, Ciclev10000753m.g, Ciclev10000756m.g, Ciclev10000758m.g, Ciclev10000762m.g, Ciclev10000767m.g, Ciclev10000768m.g, Ciclev10000781m.g, Ciclev10000783m.g, Ciclev10000812m.g, Ciclev10000813m.g, Ciclev10000821m.g, Ciclev10000836m.g, Ciclev10000839m.g, Ciclev10000841m.g, Ciclev10000855m.g, Ciclev10000885m.g, Ciclev10000889m.g, Ciclev10000891m.g, Ciclev10000905m.g, Ciclev10000906m.g, Ciclev10000918m.g, Ciclev10000926m.g,
Ciclev10000927m.g, Ciclev10000930m.g, Ciclev10000934m.g, Ciclev10000935m.g, Ciclev10000940m.g, Ciclev10000941m.g, Ciclev10000964m.g, Ciclev10000975m.g, Ciclev10000976m.g, Ciclev10000986m.g, Ciclev10000992m.g, Ciclev10001002m.g, Ciclev10001008m.g, Ciclev10001035m.g, Ciclev10001042m.g, Ciclev10001047m.g, Ciclev10001062m.g, Ciclev10001069m.g, Ciclev10001076m.g, Ciclev10001088m.g, Ciclev10001118m.g, Ciclev10001121m.g, Ciclev10001140m.g, Ciclev10001155m.g, Ciclev10001166m.g,
Ciclev10001170m.g, Ciclev10001181m.g, Ciclev10001187m.g, Ciclev10001200m.g, Ciclev10001214m.g, Ciclev10001227m.g, Ciclev10001248m.g, Ciclev10001249m.g, Ciclev10001250m.g, Ciclev10001264m.g, Ciclev10001277m.g, Ciclev10001291m.g, Ciclev10001295m.g, Ciclev10001298m.g, Ciclev10001327m.g, Ciclev10001336m.g, Ciclev10001340m.g, Ciclev10001347m.g, Ciclev10001354m.g, Ciclev10001373m.g, Ciclev10001378m.g, Ciclev10001393m.g, Ciclev10001394m.g, Ciclev10001395m.g, Ciclev10001396m.g,
Ciclev10001397m.g, Ciclev10001400m.g, Ciclev10001403m.g, Ciclev10001419m.g, Ciclev10001435m.g, Ciclev10001438m.g, Ciclev10001439m.g, Ciclev10001440m.g, Ciclev10001443m.g, Ciclev10001461m.g, Ciclev10001478m.g, Ciclev10001479m.g, Ciclev10001480m.g, Ciclev10001482m.g, Ciclev10001491m.g, Ciclev10001493m.g, Ciclev10001495m.g, Ciclev10001505m.g, Ciclev10001506m.g, Ciclev10001508m.g, Ciclev10001514m.g, Ciclev10001515m.g, Ciclev10001527m.g, Ciclev10001544m.g, Ciclev10001546m.g,
Ciclev10001552m.g, Ciclev10001560m.g, Ciclev10001576m.g, Ciclev10001597m.g, Ciclev10001599m.g, Ciclev10001623m.g, Ciclev10001627m.g, Ciclev10001638m.g, Ciclev10001640m.g, Ciclev10001644m.g, Ciclev10001657m.g, Ciclev10001676m.g, Ciclev10001679m.g, Ciclev10001685m.g, Ciclev10001686m.g, Ciclev10001687m.g, Ciclev10001706m.g, Ciclev10001720m.g, Ciclev10001727m.g, Ciclev10001734m.g, Ciclev10001737m.g, Ciclev10001739m.g, Ciclev10001747m.g, Ciclev10001753m.g, Ciclev10001756m.g,
Ciclev10001779m.g, Ciclev10001783m.g, Ciclev10001787m.g, Ciclev10001796m.g, Ciclev10001805m.g, Ciclev10001810m.g, Ciclev10001812m.g, Ciclev10001813m.g, Ciclev10001816m.g, Ciclev10001818m.g, Ciclev10001824m.g, Ciclev10001826m.g, Ciclev10001827m.g, Ciclev10001832m.g, Ciclev10001840m.g, Ciclev10001847m.g, Ciclev10001851m.g, Ciclev10001864m.g, Ciclev10001906m.g, Ciclev10001914m.g, Ciclev10001927m.g, Ciclev10001935m.g, Ciclev10001938m.g, Ciclev10001939m.g, Ciclev10001948m.g,
Ciclev10001952m.g, Ciclev10001956m.g, Ciclev10001980m.g, Ciclev10001992m.g, Ciclev10002003m.g, Ciclev10002005m.g, Ciclev10002023m.g, Ciclev10002025m.g, Ciclev10002036m.g, Ciclev10002052m.g, Ciclev10002056m.g, Ciclev10002068m.g, Ciclev10002089m.g, Ciclev10002100m.g, Ciclev10002103m.g, Ciclev10002106m.g, Ciclev10002125m.g, Ciclev10002129m.g, Ciclev10002130m.g, Ciclev10002148m.g, Ciclev10002154m.g, Ciclev10002164m.g, Ciclev10002186m.g, Ciclev10002196m.g, Ciclev10002202m.g,
Ciclev10002211m.g, Ciclev10002223m.g, Ciclev10002246m.g, Ciclev10002251m.g, Ciclev10002254m.g, Ciclev10002260m.g, Ciclev10002261m.g, Ciclev10002268m.g, Ciclev10002297m.g, Ciclev10002300m.g, Ciclev10002301m.g, Ciclev10002309m.g, Ciclev10002345m.g, Ciclev10002351m.g, Ciclev10002355m.g, Ciclev10002365m.g, Ciclev10002366m.g, Ciclev10002376m.g, Ciclev10002383m.g, Ciclev10002388m.g, Ciclev10002394m.g, Ciclev10002399m.g, Ciclev10002409m.g, Ciclev10002416m.g, Ciclev10002430m.g,
Ciclev10002433m.g, Ciclev10002444m.g, Ciclev10002455m.g, Ciclev10002461m.g, Ciclev10002471m.g, Ciclev10002472m.g, Ciclev10002473m.g, Ciclev10002480m.g, Ciclev10002484m.g, Ciclev10002503m.g, Ciclev10002504m.g, Ciclev10002505m.g, Ciclev10002522m.g, Ciclev10002538m.g, Ciclev10002540m.g, Ciclev10002542m.g, Ciclev10002551m.g, Ciclev10002560m.g, Ciclev10002584m.g, Ciclev10002586m.g, Ciclev10002598m.g, Ciclev10002618m.g, Ciclev10002623m.g, Ciclev10002694m.g, Ciclev10002705m.g,
Ciclev10002717m.g, Ciclev10002719m.g, Ciclev10002721m.g, Ciclev10002730m.g, Ciclev10002735m.g, Ciclev10002774m.g, Ciclev10002782m.g, Ciclev10002791m.g, Ciclev10002801m.g, Ciclev10002805m.g, Ciclev10002811m.g, Ciclev10002813m.g, Ciclev10002819m.g, Ciclev10002822m.g, Ciclev10002830m.g, Ciclev10002831m.g, Ciclev10002838m.g, Ciclev10002841m.g, Ciclev10002859m.g, Ciclev10002923m.g, Ciclev10002925m.g, Ciclev10002926m.g, Ciclev10002945m.g, Ciclev10002964m.g, Ciclev10002971m.g,
Ciclev10002974m.g, Ciclev10002998m.g, Ciclev10003008m.g, Ciclev10003027m.g, Ciclev10003038m.g, Ciclev10003057m.g, Ciclev10003065m.g, Ciclev10003075m.g, Ciclev10003078m.g, Ciclev10003094m.g, Ciclev10003095m.g, Ciclev10003102m.g, Ciclev10003110m.g, Ciclev10003114m.g, Ciclev10003116m.g, Ciclev10003117m.g, Ciclev10003121m.g, Ciclev10003130m.g, Ciclev10003131m.g, Ciclev10003132m.g, Ciclev10003134m.g, Ciclev10003150m.g, Ciclev10003151m.g, Ciclev10003152m.g, Ciclev10003156m.g,
Ciclev10003164m.g, Ciclev10003166m.g, Ciclev10003175m.g, Ciclev10003176m.g, Ciclev10003180m.g, Ciclev10003185m.g, Ciclev10003191m.g, Ciclev10003228m.g, Ciclev10003230m.g, Ciclev10003236m.g, Ciclev10003247m.g, Ciclev10003249m.g, Ciclev10003263m.g, Ciclev10003276m.g, Ciclev10003306m.g, Ciclev10003325m.g, Ciclev10003339m.g, Ciclev10003342m.g, Ciclev10003349m.g, Ciclev10003357m.g, Ciclev10003364m.g, Ciclev10003372m.g, Ciclev10003375m.g, Ciclev10003377m.g, Ciclev10003381m.g,
Ciclev10003390m.g, Ciclev10003406m.g, Ciclev10003414m.g, Ciclev10003415m.g, Ciclev10003425m.g, Ciclev10003430m.g, Ciclev10003432m.g, Ciclev10003448m.g, Ciclev10003449m.g, Ciclev10003470m.g, Ciclev10003474m.g, Ciclev10003477m.g, Ciclev10003480m.g, Ciclev10003482m.g, Ciclev10003495m.g, Ciclev10003505m.g, Ciclev10003517m.g, Ciclev10003522m.g, Ciclev10003523m.g, Ciclev10003528m.g, Ciclev10003530m.g, Ciclev10003535m.g, Ciclev10003538m.g, Ciclev10003544m.g, Ciclev10003552m.g,
Ciclev10003562m.g, Ciclev10003563m.g, Ciclev10003565m.g, Ciclev10003568m.g, Ciclev10003570m.g, Ciclev10003589m.g, Ciclev10003591m.g, Ciclev10003592m.g, Ciclev10003606m.g, Ciclev10003621m.g, Ciclev10003628m.g, Ciclev10003641m.g, Ciclev10003643m.g, Ciclev10003653m.g, Ciclev10003672m.g, Ciclev10003674m.g, Ciclev10003684m.g, Ciclev10003685m.g, Ciclev10003686m.g, Ciclev10003687m.g, Ciclev10003690m.g, Ciclev10003693m.g, Ciclev10003697m.g, Ciclev10003698m.g, Ciclev10003700m.g,
Ciclev10003702m.g, Ciclev10003705m.g, Ciclev10003715m.g, Ciclev10003720m.g, Ciclev10003737m.g, Ciclev10003738m.g, Ciclev10003746m.g, Ciclev10003749m.g, Ciclev10003751m.g, Ciclev10003756m.g, Ciclev10003761m.g, Ciclev10003762m.g, Ciclev10003763m.g, Ciclev10003765m.g, Ciclev10003769m.g, Ciclev10003797m.g, Ciclev10003801m.g, Ciclev10003805m.g, Ciclev10003815m.g, Ciclev10003830m.g, Ciclev10003836m.g, Ciclev10003840m.g, Ciclev10003843m.g, Ciclev10003846m.g, Ciclev10003862m.g,
Ciclev10003878m.g, Ciclev10003883m.g, Ciclev10003890m.g, Ciclev10003892m.g, Ciclev10003893m.g, Ciclev10003896m.g, Ciclev10003902m.g, Ciclev10003918m.g, Ciclev10003938m.g, Ciclev10003942m.g, Ciclev10003954m.g, Ciclev10003962m.g, Ciclev10003968m.g, Ciclev10003984m.g, Ciclev10003995m.g, Ciclev10003996m.g, Ciclev10003997m.g, Ciclev10003998m.g, Ciclev10004011m.g, Ciclev10004012m.g, Ciclev10004014m.g, Ciclev10004022m.g, Ciclev10004026m.g, Ciclev10004035m.g, Ciclev10004036m.g,
Ciclev10004047m.g, Ciclev10004050m.g, Ciclev10004055m.g, Ciclev10004057m.g, Ciclev10004064m.g, Ciclev10004069m.g, Ciclev10004071m.g, Ciclev10004077m.g, Ciclev10004080m.g, Ciclev10004084m.g, Ciclev10004086m.g, Ciclev10004091m.g, Ciclev10004103m.g, Ciclev10004115m.g, Ciclev10004117m.g, Ciclev10004119m.g, Ciclev10004125m.g, Ciclev10004130m.g, Ciclev10004135m.g, Ciclev10004136m.g, Ciclev10004144m.g, Ciclev10004145m.g, Ciclev10004149m.g, Ciclev10004152m.g, Ciclev10004154m.g,
Ciclev10004155m.g, Ciclev10004156m.g, Ciclev10004166m.g, Ciclev10004169m.g, Ciclev10004177m.g, Ciclev10004184m.g, Ciclev10004185m.g, Ciclev10004191m.g, Ciclev10004192m.g, Ciclev10004196m.g, Ciclev10004206m.g, Ciclev10004207m.g, Ciclev10004208m.g, Ciclev10004216m.g, Ciclev10004224m.g, Ciclev10004227m.g, Ciclev10004234m.g, Ciclev10004237m.g, Ciclev10004239m.g, Ciclev10004247m.g, Ciclev10004254m.g, Ciclev10004255m.g, Ciclev10004259m.g, Ciclev10004269m.g, Ciclev10004277m.g,
Ciclev10004281m.g, Ciclev10004290m.g, Ciclev10004295m.g, Ciclev10004300m.g, Ciclev10004308m.g, Ciclev10004318m.g, Ciclev10004319m.g, Ciclev10004324m.g, Ciclev10004328m.g, Ciclev10004333m.g, Ciclev10004337m.g, Ciclev10004340m.g, Ciclev10004351m.g, Ciclev10004362m.g, Ciclev10004371m.g, Ciclev10004381m.g, Ciclev10004385m.g, Ciclev10004387m.g, Ciclev10004395m.g, Ciclev10004399m.g, Ciclev10004400m.g, Ciclev10004407m.g, Ciclev10004408m.g, Ciclev10004410m.g, Ciclev10004418m.g,
Ciclev10004422m.g, Ciclev10004434m.g, Ciclev10004438m.g, Ciclev10004440m.g, Ciclev10004441m.g, Ciclev10004445m.g, Ciclev10004452m.g, Ciclev10004458m.g, Ciclev10004459m.g, Ciclev10004463m.g, Ciclev10004467m.g, Ciclev10004468m.g, Ciclev10004485m.g, Ciclev10004486m.g, Ciclev10004491m.g, Ciclev10004493m.g, Ciclev10004507m.g, Ciclev10004524m.g, Ciclev10004533m.g, Ciclev10004534m.g, Ciclev10004535m.g, Ciclev10004539m.g, Ciclev10004544m.g, Ciclev10004550m.g, Ciclev10004551m.g,
Ciclev10004553m.g, Ciclev10004554m.g, Ciclev10004556m.g, Ciclev10004572m.g, Ciclev10004595m.g, Ciclev10004597m.g, Ciclev10004600m.g, Ciclev10004604m.g, Ciclev10004613m.g, Ciclev10004618m.g, Ciclev10004626m.g, Ciclev10004629m.g, Ciclev10004645m.g, Ciclev10004647m.g, Ciclev10004653m.g, Ciclev10004656m.g, Ciclev10004670m.g, Ciclev10004687m.g, Ciclev10004688m.g, Ciclev10004711m.g, Ciclev10004718m.g, Ciclev10004724m.g, Ciclev10004753m.g, Ciclev10004754m.g, Ciclev10004755m.g,
Ciclev10004756m.g, Ciclev10004776m.g, Ciclev10004788m.g, Ciclev10004795m.g, Ciclev10004803m.g, Ciclev10004804m.g, Ciclev10004807m.g, Ciclev10004815m.g, Ciclev10004838m.g, Ciclev10004844m.g, Ciclev10004849m.g, Ciclev10004853m.g, Ciclev10004862m.g, Ciclev10004866m.g, Ciclev10004887m.g, Ciclev10004905m.g, Ciclev10004908m.g, Ciclev10004932m.g, Ciclev10004935m.g, Ciclev10004940m.g, Ciclev10004942m.g, Ciclev10004986m.g, Ciclev10004987m.g, Ciclev10005005m.g, Ciclev10005012m.g,
Ciclev10005013m.g, Ciclev10005024m.g, Ciclev10005025m.g, Ciclev10005029m.g, Ciclev10005031m.g, Ciclev10005033m.g, Ciclev10005040m.g, Ciclev10005042m.g, Ciclev10005057m.g, Ciclev10005060m.g, Ciclev10005071m.g, Ciclev10005087m.g, Ciclev10005095m.g, Ciclev10005110m.g, Ciclev10005119m.g, Ciclev10005128m.g, Ciclev10005137m.g, Ciclev10005143m.g, Ciclev10005147m.g, Ciclev10005151m.g, Ciclev10005157m.g, Ciclev10005189m.g, Ciclev10005192m.g, Ciclev10005197m.g, Ciclev10005200m.g,
Ciclev10005219m.g, Ciclev10005225m.g, Ciclev10005237m.g, Ciclev10005241m.g, Ciclev10005242m.g, Ciclev10005244m.g, Ciclev10005247m.g, Ciclev10005270m.g, Ciclev10005278m.g, Ciclev10005299m.g, Ciclev10005301m.g, Ciclev10005303m.g, Ciclev10005309m.g, Ciclev10005318m.g, Ciclev10005323m.g, Ciclev10005335m.g, Ciclev10005356m.g, Ciclev10005360m.g, Ciclev10005365m.g, Ciclev10005366m.g, Ciclev10005385m.g, Ciclev10005387m.g, Ciclev10005394m.g, Ciclev10005397m.g, Ciclev10005417m.g,
Ciclev10005442m.g, Ciclev10005466m.g, Ciclev10005473m.g, Ciclev10005479m.g, Ciclev10005503m.g, Ciclev10005507m.g, Ciclev10005526m.g, Ciclev10005530m.g, Ciclev10005540m.g, Ciclev10005544m.g, Ciclev10005557m.g, Ciclev10005562m.g, Ciclev10005568m.g, Ciclev10005569m.g, Ciclev10005574m.g, Ciclev10005589m.g, Ciclev10005596m.g, Ciclev10005603m.g, Ciclev10005609m.g, Ciclev10005649m.g, Ciclev10005652m.g, Ciclev10005665m.g, Ciclev10005698m.g, Ciclev10005700m.g, Ciclev10005711m.g,
Ciclev10005723m.g, Ciclev10005740m.g, Ciclev10005749m.g, Ciclev10005751m.g, Ciclev10005768m.g, Ciclev10005791m.g, Ciclev10005793m.g, Ciclev10005795m.g, Ciclev10005808m.g, Ciclev10005812m.g, Ciclev10005815m.g, Ciclev10005822m.g, Ciclev10005827m.g, Ciclev10005831m.g, Ciclev10005844m.g, Ciclev10005849m.g, Ciclev10005859m.g, Ciclev10005872m.g, Ciclev10005892m.g, Ciclev10005894m.g, Ciclev10005901m.g, Ciclev10005905m.g, Ciclev10005909m.g, Ciclev10005911m.g, Ciclev10005915m.g,
Ciclev10005916m.g, Ciclev10005924m.g, Ciclev10005926m.g, Ciclev10005929m.g, Ciclev10005935m.g, Ciclev10005938m.g, Ciclev10005941m.g, Ciclev10005943m.g, Ciclev10005947m.g, Ciclev10005954m.g, Ciclev10005965m.g, Ciclev10005968m.g, Ciclev10005970m.g, Ciclev10006002m.g, Ciclev10006005m.g, Ciclev10006006m.g, Ciclev10006030m.g, Ciclev10006055m.g, Ciclev10006058m.g, Ciclev10006071m.g, Ciclev10006088m.g, Ciclev10006094m.g, Ciclev10006100m.g, Ciclev10006115m.g, Ciclev10006131m.g,
Ciclev10006132m.g, Ciclev10006134m.g, Ciclev10006136m.g, Ciclev10006137m.g, Ciclev10006145m.g, Ciclev10006154m.g, Ciclev10006161m.g, Ciclev10006168m.g, Ciclev10006176m.g, Ciclev10006187m.g, Ciclev10006195m.g, Ciclev10006209m.g, Ciclev10006214m.g, Ciclev10006223m.g, Ciclev10006241m.g, Ciclev10006275m.g, Ciclev10006289m.g, Ciclev10006290m.g, Ciclev10006296m.g, Ciclev10006308m.g, Ciclev10006311m.g, Ciclev10006321m.g, Ciclev10006326m.g, Ciclev10006331m.g, Ciclev10006333m.g,
Ciclev10006337m.g, Ciclev10006339m.g, Ciclev10006346m.g, Ciclev10006389m.g, Ciclev10006399m.g, Ciclev10006400m.g, Ciclev10006414m.g, Ciclev10006416m.g, Ciclev10006425m.g, Ciclev10006442m.g, Ciclev10006450m.g, Ciclev10006451m.g, Ciclev10006478m.g, Ciclev10006483m.g, Ciclev10006491m.g, Ciclev10006492m.g, Ciclev10006493m.g, Ciclev10006494m.g, Ciclev10006506m.g, Ciclev10006524m.g, Ciclev10006537m.g, Ciclev10006541m.g, Ciclev10006545m.g, Ciclev10006555m.g, Ciclev10006561m.g,
Ciclev10006577m.g, Ciclev10006590m.g, Ciclev10006592m.g, Ciclev10006593m.g, Ciclev10006608m.g, Ciclev10006639m.g, Ciclev10006642m.g, Ciclev10006648m.g, Ciclev10006653m.g, Ciclev10006654m.g, Ciclev10006667m.g, Ciclev10006677m.g, Ciclev10006683m.g, Ciclev10006686m.g, Ciclev10006691m.g, Ciclev10006699m.g, Ciclev10006701m.g, Ciclev10006704m.g, Ciclev10006705m.g, Ciclev10006721m.g, Ciclev10006722m.g, Ciclev10006725m.g, Ciclev10006738m.g, Ciclev10006741m.g, Ciclev10006745m.g,
Ciclev10006749m.g, Ciclev10006752m.g, Ciclev10006754m.g, Ciclev10006760m.g, Ciclev10006772m.g, Ciclev10006777m.g, Ciclev10006784m.g, Ciclev10006787m.g, Ciclev10006804m.g, Ciclev10006812m.g, Ciclev10006822m.g, Ciclev10006828m.g, Ciclev10006829m.g, Ciclev10006861m.g, Ciclev10006873m.g, Ciclev10006877m.g, Ciclev10006879m.g, Ciclev10006893m.g, Ciclev10006897m.g, Ciclev10006907m.g, Ciclev10006919m.g, Ciclev10006927m.g, Ciclev10006929m.g, Ciclev10006931m.g, Ciclev10006952m.g,
Ciclev10006965m.g, Ciclev10006972m.g, Ciclev10006985m.g, Ciclev10006986m.g, Ciclev10006996m.g, Ciclev10007005m.g, Ciclev10007023m.g, Ciclev10007025m.g, Ciclev10007030m.g, Ciclev10007049m.g, Ciclev10007058m.g, Ciclev10007060m.g, Ciclev10007064m.g, Ciclev10007066m.g, Ciclev10007098m.g, Ciclev10007100m.g, Ciclev10007107m.g, Ciclev10007110m.g, Ciclev10007118m.g, Ciclev10007126m.g, Ciclev10007131m.g, Ciclev10007133m.g, Ciclev10007134m.g, Ciclev10007150m.g, Ciclev10007188m.g,
Ciclev10007200m.g, Ciclev10007202m.g, Ciclev10007207m.g, Ciclev10007212m.g, Ciclev10007225m.g, Ciclev10007227m.g, Ciclev10007232m.g, Ciclev10007243m.g, Ciclev10007247m.g, Ciclev10007249m.g, Ciclev10007250m.g, Ciclev10007254m.g, Ciclev10007261m.g, Ciclev10007266m.g, Ciclev10007267m.g, Ciclev10007268m.g, Ciclev10007272m.g, Ciclev10007273m.g, Ciclev10007276m.g, Ciclev10007280m.g, Ciclev10007287m.g, Ciclev10007289m.g, Ciclev10007292m.g, Ciclev10007298m.g, Ciclev10007306m.g,
Ciclev10007308m.g, Ciclev10007310m.g, Ciclev10007311m.g, Ciclev10007312m.g, Ciclev10007317m.g, Ciclev10007326m.g, Ciclev10007333m.g, Ciclev10007347m.g, Ciclev10007354m.g, Ciclev10007365m.g, Ciclev10007374m.g, Ciclev10007376m.g, Ciclev10007384m.g, Ciclev10007391m.g, Ciclev10007396m.g, Ciclev10007397m.g, Ciclev10007398m.g, Ciclev10007402m.g, Ciclev10007403m.g, Ciclev10007405m.g, Ciclev10007412m.g, Ciclev10007418m.g, Ciclev10007423m.g, Ciclev10007425m.g, Ciclev10007429m.g,
Ciclev10007435m.g, Ciclev10007445m.g, Ciclev10007457m.g, Ciclev10007467m.g, Ciclev10007470m.g, Ciclev10007497m.g, Ciclev10007503m.g, Ciclev10007507m.g, Ciclev10007518m.g, Ciclev10007521m.g, Ciclev10007522m.g, Ciclev10007533m.g, Ciclev10007536m.g, Ciclev10007544m.g, Ciclev10007552m.g, Ciclev10007554m.g, Ciclev10007561m.g, Ciclev10007562m.g, Ciclev10007571m.g, Ciclev10007581m.g, Ciclev10007588m.g, Ciclev10007602m.g, Ciclev10007603m.g, Ciclev10007623m.g, Ciclev10007633m.g,
Ciclev10007639m.g, Ciclev10007643m.g, Ciclev10007644m.g, Ciclev10007654m.g, Ciclev10007663m.g, Ciclev10007669m.g, Ciclev10007670m.g, Ciclev10007682m.g, Ciclev10007683m.g, Ciclev10007689m.g, Ciclev10007691m.g, Ciclev10007701m.g, Ciclev10007708m.g, Ciclev10007716m.g, Ciclev10007727m.g, Ciclev10007728m.g, Ciclev10007731m.g, Ciclev10007734m.g, Ciclev10007746m.g, Ciclev10007747m.g, Ciclev10007749m.g, Ciclev10007754m.g, Ciclev10007762m.g, Ciclev10007764m.g, Ciclev10007765m.g,
Ciclev10007787m.g, Ciclev10007794m.g, Ciclev10007795m.g, Ciclev10007803m.g, Ciclev10007804m.g, Ciclev10007809m.g, Ciclev10007818m.g, Ciclev10007832m.g, Ciclev10007837m.g, Ciclev10007844m.g, Ciclev10007846m.g, Ciclev10007847m.g, Ciclev10007849m.g, Ciclev10007851m.g, Ciclev10007853m.g, Ciclev10007857m.g, Ciclev10007864m.g, Ciclev10007878m.g, Ciclev10007883m.g, Ciclev10007892m.g, Ciclev10007897m.g, Ciclev10007907m.g, Ciclev10007910m.g, Ciclev10007937m.g, Ciclev10007939m.g,
Ciclev10007940m.g, Ciclev10007942m.g, Ciclev10007948m.g, Ciclev10007959m.g, Ciclev10007965m.g, Ciclev10007981m.g, Ciclev10007988m.g, Ciclev10007989m.g, Ciclev10007994m.g, Ciclev10007996m.g, Ciclev10007999m.g, Ciclev10008002m.g, Ciclev10008004m.g, Ciclev10008017m.g, Ciclev10008030m.g, Ciclev10008038m.g, Ciclev10008040m.g, Ciclev10008052m.g, Ciclev10008058m.g, Ciclev10008068m.g, Ciclev10008087m.g, Ciclev10008090m.g, Ciclev10008091m.g, Ciclev10008096m.g, Ciclev10008098m.g,
Ciclev10008104m.g, Ciclev10008108m.g, Ciclev10008114m.g, Ciclev10008116m.g, Ciclev10008125m.g, Ciclev10008128m.g, Ciclev10008131m.g, Ciclev10008133m.g, Ciclev10008136m.g, Ciclev10008144m.g, Ciclev10008146m.g, Ciclev10008160m.g, Ciclev10008167m.g, Ciclev10008181m.g, Ciclev10008182m.g, Ciclev10008189m.g, Ciclev10008192m.g, Ciclev10008206m.g, Ciclev10008215m.g, Ciclev10008229m.g, Ciclev10008259m.g, Ciclev10008269m.g, Ciclev10008272m.g, Ciclev10008288m.g, Ciclev10008296m.g,
Ciclev10008310m.g, Ciclev10008332m.g, Ciclev10008355m.g, Ciclev10008356m.g, Ciclev10008357m.g, Ciclev10008365m.g, Ciclev10008401m.g, Ciclev10008417m.g, Ciclev10008419m.g, Ciclev10008420m.g, Ciclev10008435m.g, Ciclev10008437m.g, Ciclev10008440m.g, Ciclev10008447m.g, Ciclev10008468m.g, Ciclev10008480m.g, Ciclev10008490m.g, Ciclev10008491m.g, Ciclev10008496m.g, Ciclev10008501m.g, Ciclev10008519m.g, Ciclev10008522m.g, Ciclev10008524m.g, Ciclev10008536m.g, Ciclev10008537m.g,
Ciclev10008549m.g, Ciclev10008555m.g, Ciclev10008557m.g, Ciclev10008562m.g, Ciclev10008567m.g, Ciclev10008576m.g, Ciclev10008577m.g, Ciclev10008579m.g, Ciclev10008581m.g, Ciclev10008607m.g, Ciclev10008613m.g, Ciclev10008617m.g, Ciclev10008619m.g, Ciclev10008638m.g, Ciclev10008646m.g, Ciclev10008652m.g, Ciclev10008657m.g, Ciclev10008665m.g, Ciclev10008690m.g, Ciclev10008691m.g, Ciclev10008694m.g, Ciclev10008715m.g, Ciclev10008722m.g, Ciclev10008729m.g, Ciclev10008737m.g,
Ciclev10008745m.g, Ciclev10008750m.g, Ciclev10008764m.g, Ciclev10008766m.g, Ciclev10008781m.g, Ciclev10008783m.g, Ciclev10008790m.g, Ciclev10008793m.g, Ciclev10008801m.g, Ciclev10008806m.g, Ciclev10008808m.g, Ciclev10008812m.g, Ciclev10008813m.g, Ciclev10008832m.g, Ciclev10008836m.g, Ciclev10008839m.g, Ciclev10008843m.g, Ciclev10008848m.g, Ciclev10008862m.g, Ciclev10008868m.g, Ciclev10008870m.g, Ciclev10008878m.g, Ciclev10008880m.g, Ciclev10008908m.g, Ciclev10008914m.g,
Ciclev10008919m.g, Ciclev10008921m.g, Ciclev10008923m.g, Ciclev10009007m.g, Ciclev10009013m.g, Ciclev10009026m.g, Ciclev10009028m.g, Ciclev10009068m.g, Ciclev10009079m.g, Ciclev10009083m.g, Ciclev10009089m.g, Ciclev10009090m.g, Ciclev10009098m.g, Ciclev10009101m.g, Ciclev10009102m.g, Ciclev10009123m.g, Ciclev10009138m.g, Ciclev10009151m.g, Ciclev10009152m.g, Ciclev10009163m.g, Ciclev10009167m.g, Ciclev10009188m.g, Ciclev10009189m.g, Ciclev10009195m.g, Ciclev10009224m.g,
Ciclev10009227m.g, Ciclev10009245m.g, Ciclev10009260m.g, Ciclev10009264m.g, Ciclev10009282m.g, Ciclev10009283m.g, Ciclev10009288m.g, Ciclev10009293m.g, Ciclev10009324m.g, Ciclev10009355m.g, Ciclev10009361m.g, Ciclev10009362m.g, Ciclev10009372m.g, Ciclev10009375m.g, Ciclev10009423m.g, Ciclev10009426m.g, Ciclev10009448m.g, Ciclev10009462m.g, Ciclev10009487m.g, Ciclev10009499m.g, Ciclev10009513m.g, Ciclev10009524m.g, Ciclev10009541m.g, Ciclev10009550m.g, Ciclev10009573m.g,
Ciclev10009574m.g, Ciclev10009582m.g, Ciclev10009612m.g, Ciclev10009620m.g, Ciclev10009634m.g, Ciclev10009643m.g, Ciclev10009652m.g, Ciclev10009655m.g, Ciclev10009660m.g, Ciclev10009681m.g, Ciclev10009702m.g, Ciclev10009709m.g, Ciclev10009711m.g, Ciclev10009718m.g, Ciclev10009720m.g, Ciclev10009759m.g, Ciclev10009763m.g, Ciclev10009783m.g, Ciclev10009789m.g, Ciclev10009798m.g, Ciclev10009804m.g, Ciclev10009808m.g, Ciclev10009811m.g, Ciclev10009845m.g, Ciclev10009848m.g,
Ciclev10009854m.g, Ciclev10009861m.g, Ciclev10009863m.g, Ciclev10009876m.g, Ciclev10009899m.g, Ciclev10009900m.g, Ciclev10009909m.g, Ciclev10009918m.g, Ciclev10009946m.g, Ciclev10009952m.g, Ciclev10009953m.g, Ciclev10009964m.g, Ciclev10009966m.g, Ciclev10009984m.g, Ciclev10009986m.g, Ciclev10009991m.g, Ciclev10009994m.g, Ciclev10009995m.g, Ciclev10009996m.g, Ciclev10009999m.g, Ciclev10010005m.g, Ciclev10010011m.g, Ciclev10010014m.g, Ciclev10010027m.g, Ciclev10010046m.g,
Ciclev10010050m.g, Ciclev10010065m.g, Ciclev10010067m.g, Ciclev10010070m.g, Ciclev10010079m.g, Ciclev10010087m.g, Ciclev10010089m.g, Ciclev10010093m.g, Ciclev10010105m.g, Ciclev10010112m.g, Ciclev10010118m.g, Ciclev10010119m.g, Ciclev10010132m.g, Ciclev10010140m.g, Ciclev10010142m.g, Ciclev10010144m.g, Ciclev10010147m.g, Ciclev10010150m.g, Ciclev10010156m.g, Ciclev10010169m.g, Ciclev10010172m.g, Ciclev10010173m.g, Ciclev10010176m.g, Ciclev10010188m.g, Ciclev10010193m.g,
Ciclev10010203m.g, Ciclev10010216m.g, Ciclev10010221m.g, Ciclev10010222m.g, Ciclev10010232m.g, Ciclev10010236m.g, Ciclev10010239m.g, Ciclev10010275m.g, Ciclev10010285m.g, Ciclev10010299m.g, Ciclev10010311m.g, Ciclev10010315m.g, Ciclev10010320m.g, Ciclev10010326m.g, Ciclev10010331m.g, Ciclev10010340m.g, Ciclev10010341m.g, Ciclev10010348m.g, Ciclev10010366m.g, Ciclev10010376m.g, Ciclev10010382m.g, Ciclev10010384m.g, Ciclev10010385m.g, Ciclev10010392m.g, Ciclev10010409m.g,
Ciclev10010420m.g, Ciclev10010422m.g, Ciclev10010434m.g, Ciclev10010444m.g, Ciclev10010445m.g, Ciclev10010465m.g, Ciclev10010479m.g, Ciclev10010486m.g, Ciclev10010493m.g, Ciclev10010497m.g, Ciclev10010502m.g, Ciclev10010509m.g, Ciclev10010511m.g, Ciclev10010516m.g, Ciclev10010528m.g, Ciclev10010534m.g, Ciclev10010540m.g, Ciclev10010543m.g, Ciclev10010546m.g, Ciclev10010560m.g, Ciclev10010564m.g, Ciclev10010565m.g, Ciclev10010579m.g, Ciclev10010588m.g, Ciclev10010595m.g,
Ciclev10010603m.g, Ciclev10010605m.g, Ciclev10010614m.g, Ciclev10010616m.g, Ciclev10010617m.g, Ciclev10010619m.g, Ciclev10010620m.g, Ciclev10010630m.g, Ciclev10010639m.g, Ciclev10010644m.g, Ciclev10010645m.g, Ciclev10010646m.g, Ciclev10010657m.g, Ciclev10010675m.g, Ciclev10010676m.g, Ciclev10010678m.g, Ciclev10010686m.g, Ciclev10010695m.g, Ciclev10010702m.g, Ciclev10010708m.g, Ciclev10010710m.g, Ciclev10010711m.g, Ciclev10010716m.g, Ciclev10010719m.g, Ciclev10010728m.g,
Ciclev10010745m.g, Ciclev10010761m.g, Ciclev10010766m.g, Ciclev10010780m.g, Ciclev10010786m.g, Ciclev10010797m.g, Ciclev10010805m.g, Ciclev10010812m.g, Ciclev10010813m.g, Ciclev10010819m.g, Ciclev10010820m.g, Ciclev10010822m.g, Ciclev10010823m.g, Ciclev10010824m.g, Ciclev10010838m.g, Ciclev10010858m.g, Ciclev10010881m.g, Ciclev10010885m.g, Ciclev10010893m.g, Ciclev10010902m.g, Ciclev10010916m.g, Ciclev10010918m.g, Ciclev10010922m.g, Ciclev10010923m.g, Ciclev10010925m.g,
Ciclev10010926m.g, Ciclev10010927m.g, Ciclev10010941m.g, Ciclev10010943m.g, Ciclev10010950m.g, Ciclev10010954m.g, Ciclev10010955m.g, Ciclev10010956m.g, Ciclev10010958m.g, Ciclev10010963m.g, Ciclev10010965m.g, Ciclev10010970m.g, Ciclev10010974m.g, Ciclev10010976m.g, Ciclev10010992m.g, Ciclev10010995m.g, Ciclev10011000m.g, Ciclev10011001m.g, Ciclev10011018m.g, Ciclev10011020m.g, Ciclev10011021m.g, Ciclev10011034m.g, Ciclev10011045m.g, Ciclev10011048m.g, Ciclev10011051m.g,
Ciclev10011052m.g, Ciclev10011054m.g, Ciclev10011055m.g, Ciclev10011059m.g, Ciclev10011060m.g, Ciclev10011065m.g, Ciclev10011066m.g, Ciclev10011083m.g, Ciclev10011085m.g, Ciclev10011088m.g, Ciclev10011105m.g, Ciclev10011109m.g, Ciclev10011110m.g, Ciclev10011114m.g, Ciclev10011119m.g, Ciclev10011124m.g, Ciclev10011127m.g, Ciclev10011132m.g, Ciclev10011142m.g, Ciclev10011146m.g, Ciclev10011168m.g, Ciclev10011169m.g, Ciclev10011182m.g, Ciclev10011187m.g, Ciclev10011190m.g,
Ciclev10011191m.g, Ciclev10011207m.g, Ciclev10011209m.g, Ciclev10011212m.g, Ciclev10011214m.g, Ciclev10011220m.g, Ciclev10011223m.g, Ciclev10011233m.g, Ciclev10011238m.g, Ciclev10011251m.g, Ciclev10011263m.g, Ciclev10011269m.g, Ciclev10011271m.g, Ciclev10011274m.g, Ciclev10011285m.g, Ciclev10011293m.g, Ciclev10011296m.g, Ciclev10011300m.g, Ciclev10011307m.g, Ciclev10011312m.g, Ciclev10011315m.g, Ciclev10011319m.g, Ciclev10011338m.g, Ciclev10011341m.g, Ciclev10011342m.g,
Ciclev10011364m.g, Ciclev10011371m.g, Ciclev10011381m.g, Ciclev10011401m.g, Ciclev10011415m.g, Ciclev10011425m.g, Ciclev10011444m.g, Ciclev10011445m.g, Ciclev10011447m.g, Ciclev10011450m.g, Ciclev10011453m.g, Ciclev10011455m.g, Ciclev10011465m.g, Ciclev10011470m.g, Ciclev10011471m.g, Ciclev10011493m.g, Ciclev10011494m.g, Ciclev10011496m.g, Ciclev10011497m.g, Ciclev10011503m.g, Ciclev10011513m.g, Ciclev10011516m.g, Ciclev10011518m.g, Ciclev10011523m.g, Ciclev10011549m.g,
Ciclev10011561m.g, Ciclev10011574m.g, Ciclev10011575m.g, Ciclev10011576m.g, Ciclev10011580m.g, Ciclev10011584m.g, Ciclev10011588m.g, Ciclev10011605m.g, Ciclev10011610m.g, Ciclev10011611m.g, Ciclev10011628m.g, Ciclev10011662m.g, Ciclev10011668m.g, Ciclev10011669m.g, Ciclev10011689m.g, Ciclev10011694m.g, Ciclev10011717m.g, Ciclev10011724m.g, Ciclev10011732m.g, Ciclev10011736m.g, Ciclev10011740m.g, Ciclev10011741m.g, Ciclev10011768m.g, Ciclev10011787m.g, Ciclev10011799m.g
